Pathway: Histidine metabolism - Helicobacter mustelae
KEGG pathway hms00340
Organism: Helicobacter mustelae (Prokaryotes > Bacteria > Campylobacterota > Helicobacter)
The steps and any description are KEGG's general ones. This genome's genes are matched to them by orthology.
Class: Metabolism > Amino acid metabolism

Histidine biosynthesis, PRPP => histidine (module M00026, complete in this genome)
1. 5-Phospho-alpha-D-ribose 1-diphosphate <=> 1-(5-Phospho-D-ribosyl)-ATP. 1-(5-Phospho-D-ribosyl)-ATP + Diphosphate <=> ATP + 5-Phospho-alpha-D-ribose 1-diphosphate (R01071, EC 2.4.2.17). Catalysed by ATP phosphoribosyltransferase: hisG (HMU08990).
2. 1-(5-Phospho-D-ribosyl)-ATP => Phosphoribosyl-AMP. 1-(5-Phospho-D-ribosyl)-ATP + H2O <=> Phosphoribosyl-AMP + Diphosphate (R04035, EC 3.6.1.31). Catalysed by phosphoribosyl-AMP cyclohydrolase / phosphoribosyl-ATP pyrophosphohydrolase: hisI (HMU13060).
3. Phosphoribosyl-AMP => 5-(5-Phospho-D-ribosylaminoformimino)-1-(5-phosphoribosyl)-imidazole-4-carboxamide. Phosphoribosyl-AMP + H2O <=> 5-(5-Phospho-D-ribosylaminoformimino)-1-(5-phosphoribosyl)-imidazole-4-carboxamide (R04037, EC 3.5.4.19). Catalysed by phosphoribosyl-AMP cyclohydrolase / phosphoribosyl-ATP pyrophosphohydrolase: hisI.
4. 5-(5-Phospho-D-ribosylaminoformimino)-1-(5-phosphoribosyl)-imidazole-4-carboxamide <=> N-(5'-Phospho-D-1'-ribulosylformimino)-5-amino-1-(5''-phospho-D-ribosyl)-4-imidazolecarboxamide (R04640, EC 5.3.1.16). Catalysed by phosphoribosylformimino-5-aminoimidazole carboxamide ribotide isomerase: hisA (HMU04440).
5. N-(5'-Phospho-D-1'-ribulosylformimino)-5-amino-1-(5''-phospho-D-ribosyl)-4-imidazolecarboxamide => D-erythro-1-(Imidazol-4-yl)glycerol 3-phosphate. N-(5'-Phospho-D-1'-ribulosylformimino)-5-amino-1-(5''-phospho-D-ribosyl)-4-imidazolecarboxamide + L-Glutamine <=> D-erythro-1-(Imidazol-4-yl)glycerol 3-phosphate + 1-(5'-Phosphoribosyl)-5-amino-4-imidazolecarboxamide + L-Glutamate (R04558, EC 4.3.2.10). Catalysed by imidazole glycerol-phosphate synthase subunit HisF: hisF (HMU00390); imidazole glycerol-phosphate synthase subunit HisH: hisH (HMU09270).
6. D-erythro-1-(Imidazol-4-yl)glycerol 3-phosphate => 3-(Imidazol-4-yl)-2-oxopropyl phosphate. D-erythro-1-(Imidazol-4-yl)glycerol 3-phosphate <=> 3-(Imidazol-4-yl)-2-oxopropyl phosphate + H2O (R03457, EC 4.2.1.19). Catalysed by imidazoleglycerol-phosphate dehydratase: hisB (HMU11540).
7. 3-(Imidazol-4-yl)-2-oxopropyl phosphate <=> L-Histidinol phosphate. L-Histidinol phosphate + 2-Oxoglutarate <=> 3-(Imidazol-4-yl)-2-oxopropyl phosphate + L-Glutamate (R03243, EC 2.6.1.9). Catalysed by histidinol-phosphate aminotransferase: hisC (HMU11880).
8. L-Histidinol phosphate => L-Histidinol. L-Histidinol phosphate + H2O <=> L-Histidinol + Orthophosphate (R03013, EC 3.1.3.15). Catalysed by histidinol-phosphatase (PHP family): HMU11890.
9. L-Histidinol => L-Histidinal. L-Histidinol + NAD+ <=> L-Histidinal + NADH + H+ (R03012, EC 1.1.1.23). Catalysed by histidinol dehydrogenase: hisD (HMU12680).
10. L-Histidinal => L-Histidine. L-Histidinal + H2O + NAD+ <=> L-Histidine + NADH + H+ (R01163, EC 1.1.1.23). Catalysed by histidinol dehydrogenase: hisD.

Modules complete in this genome
Histidine biosynthesis, PRPP => histidine (M00026)
